L-homocysteine biosynthesis in Kushneria avicenniae

Class: Amino-acid biosynthesis. Proteins placed by automatic annotation (unreviewed entries).

Sub-pathway: L-homocysteine from S-adenosyl-L-homocysteine
Step 1 of 1: adenosylhomocysteinase (EC 3.13.2.1). Genes: ahcY (SAMN05421848_2968, A0A1I1MI21)
  S-adenosyl-L-homocysteine + H2O = L-homocysteine + adenosine [RHEA:21708]
